Organism: Ananas comosus
Source: MapMan bin assignment (PLAZA 5.0)

Subgroup 1 (2):
Aco015064 Aco002424

Subgroup 2 (14):
Aco001451, Aco005890, Aco006559, Aco009315, Aco010615, Aco011612, Aco012123, Aco015244, Aco015245, Aco026421, LOC109707574, LOC109711968, LOC109714025, LOC109714159

MapMan bin: Protein modification > phosphorylation > TKL protein kinase superfamily > RLCK-IX receptor-like protein kinase families
Identifier: 18.4.1.39
Parent bin: Protein modification > phosphorylation > TKL protein kinase superfamily
Child terms with annotated genes: Protein modification > phosphorylation > TKL protein kinase superfamily > RLCK-IX receptor-like protein kinase families > receptor-like protein kinase (RLCK-IXa) (2); Protein modification > phosphorylation > TKL protein kinase superfamily > RLCK-IX receptor-like protein kinase families > receptor-like protein kinase (RLCK-IXb) (14)
